A KEGG organism pathway
Organism: Pseudomonas eucalypticola (Prokaryotes > Bacteria > other Gammaproteobacteria > Pseudomonas)
The steps and any description are KEGG's general ones. This genome's genes are matched to them by orthology.

Reaction sequence 1:
1. Chorismate <=> 4-Hydroxybenzoate. 4-Hydroxybenzoate + Pyruvate <=> Chorismate (R01302, EC 4.1.3.40). Catalysed by chorismate lyase: HWQ56_28240.
2. 4-Hydroxybenzoate + all-trans-Polyprenyl diphosphate => 4-Hydroxy-3-polyprenylbenzoate. all-trans-Polyprenyl diphosphate + 4-Hydroxybenzoate <=> 4-Hydroxy-3-polyprenylbenzoate + Diphosphate (R05000, EC 2.5.1.39). Catalysed by 4-hydroxybenzoate polyprenyltransferase: ubiA (HWQ56_28245).
3. 4-Hydroxy-3-polyprenylbenzoate => 2-Polyprenylphenol. 2-Polyprenylphenol + CO2 <=> 4-Hydroxy-3-polyprenylbenzoate (R04985, EC 4.1.1.98). Catalysed by 4-hydroxy-3-polyprenylbenzoate decarboxylase: ubiD (HWQ56_01460); flavin prenyltransferase: HWQ56_25485.
4. 2-Polyprenylphenol => 2-Polyprenyl-6-hydroxyphenol. 2-Polyprenylphenol + NADPH + H+ + Oxygen <=> 2-Polyprenyl-6-hydroxyphenol + NADP+ + H2O (R08768, EC 1.14.13.240). Catalysed by 2-polyprenylphenol 6-hydroxylase: HWQ56_01540.
5. 2-Polyprenyl-6-hydroxyphenol => 2-Polyprenyl-6-methoxyphenol. 2-Polyprenyl-6-hydroxyphenol + S-Adenosyl-L-methionine <=> 2-Polyprenyl-6-methoxyphenol + S-Adenosyl-L-homocysteine (R08769, EC 2.1.1.222). Catalysed by 2-polyprenyl-6-hydroxyphenyl methylase / 3-demethylubiquinone-9 3-methyltransferase: ubiG (HWQ56_21450).
6. 2-Polyprenyl-6-methoxyphenol => 2-Methoxy-6-all-trans-polyprenyl-1,4-benzoquinol. 2-Polyprenyl-6-methoxyphenol + Oxygen <=> 2-Methoxy-6-all-trans-polyprenyl-1,4-benzoquinol + H2O (R12658, EC 1.14.13.-). Catalysed by 2-octaprenyl-6-methoxyphenol hydroxylase: ubiH (HWQ56_01535).
7. 2-Methoxy-6-all-trans-polyprenyl-1,4-benzoquinol => 5-Methoxy-2-methyl-3-(all-trans-polyprenyl)benzene-1,4-diol. S-Adenosyl-L-methionine + 2-Methoxy-6-all-trans-polyprenyl-1,4-benzoquinol <=> S-Adenosyl-L-homocysteine + 5-Methoxy-2-methyl-3-(all-trans-polyprenyl)benzene-1,4-diol (R09737, EC 2.1.1.201). Catalysed by demethylmenaquinone methyltransferase / 2-methoxy-6-polyprenyl-1,4-benzoquinol methylase: ubiE (HWQ56_02230).
8. 5-Methoxy-2-methyl-3-(all-trans-polyprenyl)benzene-1,4-diol => 3-Demethylubiquinol. 5-Methoxy-2-methyl-3-(all-trans-polyprenyl)benzene-1,4-diol + Reduced acceptor + Oxygen <=> 3-Demethylubiquinol + Acceptor + H2O (R12067, EC 1.14.99.60). Catalysed by 3-demethoxyubiquinol 3-hydroxylase: coq7 (HWQ56_26070).
9. 3-Demethylubiquinol => Ubiquinol. S-Adenosyl-L-methionine + 3-Demethylubiquinol <=> S-Adenosyl-L-homocysteine + Ubiquinol (R12657, EC 2.1.1.64). Catalysed by 2-polyprenyl-6-hydroxyphenyl methylase / 3-demethylubiquinone-9 3-methyltransferase: ubiG.

Further reactions:
* 1,4-Dihydroxy-2-naphthoyl-CoA => 1,4-Dihydroxy-2-naphthoate. 1,4-Dihydroxy-2-naphthoyl-CoA + H2O <=> 1,4-Dihydroxy-2-naphthoate + CoA (R07262, EC 3.1.2.28). Catalysed by 1,4-dihydroxy-2-naphthoyl-CoA hydrolase: HWQ56_08795.
* Demethylmenaquinol => Menaquinol. Demethylmenaquinol + S-Adenosyl-L-methionine <=> Menaquinol + S-Adenosyl-L-homocysteine (R09736, EC 2.1.1.163). Catalysed by demethylmenaquinone methyltransferase / 2-methoxy-6-polyprenyl-1,4-benzoquinol methylase: ubiE.
* Phylloquinone => Phylloquinol. Phylloquinone + NADH + H+ <=> Phylloquinol + NAD+ (R03816, EC 1.6.5.2). Catalysed by NAD(P)H dehydrogenase (quinone): HWQ56_12290; NAD(P)H dehydrogenase (quinone): HWQ56_15205, wrbA (HWQ56_22580); NAD(P)H dehydrogenase (quinone): HWQ56_15970.
* Links 2-Polyprenyl-3-methyl-6-methoxy-1,4-benzoquinone and 2-Polyprenyl-3-methyl-5-hydroxy-6-methoxy-1,4-benzoquinone. 2-Polyprenyl-3-methyl-6-methoxy-1,4-benzoquinone + Reduced acceptor + Oxygen <=> 2-Polyprenyl-3-methyl-5-hydroxy-6-methoxy-1,4-benzoquinone + Acceptor + H2O (R08775, EC 1.14.13.-). Catalysed by 3-demethoxyubiquinol 3-hydroxylase: coq7.
* Menaquinone => Menaquinol. Menaquinone + H+ + NADH <=> Menaquinol + NAD+ (R02964, EC 1.6.5.2). Catalysed by NAD(P)H dehydrogenase (quinone): HWQ56_12290; NAD(P)H dehydrogenase (quinone): HWQ56_15205, wrbA; NAD(P)H dehydrogenase (quinone): HWQ56_15970.
* 3-(4-Hydroxyphenyl)pyruvate => Homogentisate. 3-(4-Hydroxyphenyl)pyruvate + Oxygen <=> Homogentisate + CO2 (R02521, EC 1.13.11.27). Catalysed by 4-hydroxyphenylpyruvate dioxygenase: hppD (HWQ56_15950).
* 4-Hydroxybenzoyl-CoA => 4-Hydroxybenzoate. 4-Hydroxybenzoyl-CoA + H2O <=> 4-Hydroxybenzoate + CoA (R01301, EC 3.1.2.23). Catalysed by 4-hydroxybenzoyl-CoA thioesterase: ybgC (HWQ56_21775).
* 2-Polyprenyl-6-methoxyphenol + Oxygen <=> 2-Polyprenyl-6-methoxy-1,4-benzoquinone + H2O (R08773, EC 1.14.13.-). Catalysed by 2-octaprenyl-6-methoxyphenol hydroxylase: ubiH.
* 2-Polyprenyl-6-methoxy-1,4-benzoquinone + S-Adenosyl-L-methionine <=> 2-Polyprenyl-3-methyl-6-methoxy-1,4-benzoquinone + S-Adenosyl-L-homocysteine (R08774). Catalysed by demethylmenaquinone methyltransferase / 2-methoxy-6-polyprenyl-1,4-benzoquinol methylase: ubiE.

Name of this pathway: Ubiquinone and other terpenoid-quinone biosynthesis - Pseudomonas eucalypticola
KEGG pathway pez00130
Class: Metabolism > Metabolism of cofactors and vitamins

Ubiquinone (UQ), also called coenzyme Q, and plastoquinone (PQ) are electron carriers in oxidative phosphorylation and photosynthesis, respectively. The quinoid nucleus of ubiquinone is derived from the shikimate pathway; 4-hydroxybenzoate is directly formed from chorismate in bacteria, while it can be formed from either chorismate or tyrosine in yeast. The following biosynthesis of terpenoid moiety involves reactions of prenylation, decarboxylation, and three hydroxylations alternating with three methylations. The order of these reactions are somewhat different between bacteria and yeast. Phylloquinone (vitamin K1), menaquinone (vitamin K2), and tocopherol (vitamin E) are fat-soluble vitamins. Phylloquinone is a compound present in all photosynthetic plants serving as a cofactor for photosystem I-mediated electron transport. Menaquinone is an obligatory component of the electron-transfer pathway in bacteria.

Modules complete in this genome:
* Ubiquinone biosynthesis, prokaryotes, chorismate (+ polyprenyl-PP) => ubiquinol (M00117)
